DNA replication - Rhodopseudomonas palustris BisB18
KEGG pathway rpc03030
Organism: Rhodopseudomonas palustris BisB18 (Prokaryotes > Bacteria > Alphaproteobacteria > Rhodopseudomonas)
Genes are placed on KEGG's reference pathway by orthology. The organism may not use every step.
Class: Genetic Information Processing > Replication and repair

[Genes]
  RPC_0297: DNA polymerase III, epsilon subunit [K02342; EC 2.7.7.7]
  RPC_3293: Exonuclease [K02342; EC 2.7.7.7]
  RPC_2433: DNA polymerase III, alpha subunit [K02337; EC 2.7.7.7]
  RPC_4848: DNA polymerase III, subunits gamma and tau [K02343; EC 2.7.7.7]
  RPC_2704: DNA polymerase III, delta prime subunit [K02341; EC 2.7.7.7]
  RPC_0286: DNA polymerase III, delta subunit [K02340; EC 2.7.7.7]
  RPC_2315: DNA polymerase III, chi subunit [K02339; EC 2.7.7.7]
  RPC_0002: DNA polymerase III, beta subunit [K02338; EC 2.7.7.7]
  RPC_2290: primary replicative DNA helicase [K02314; EC 5.6.2.3]
  RPC_0970: DNA primase [K02316; EC 2.7.7.101]
  RPC_2755: single-strand binding protein [K03111]
  RPC_4076: RNase HI [K03469; EC 3.1.26.4]
  RPC_4361: RNase HII [K03470; EC 3.1.26.4]
  RPC_4857: DNA polymerase I [K02335; EC 2.7.7.7]
  RPC_3294: DNA ligase, NAD-dependent [K01972; EC 6.5.1.2]
